Lysine biosynthesis in Halanaeroarchaeum sulfurireducens HSR2

Genome GCF_001011115.1 (Euryarchaeota); 8 of 12 orthologous groups present.

- MetL1, Aspartate kinase (COG0527; EC 2.7.2.4): HLASF_RS00035 (WP_050047381.1, 394 aa)
- Asd, Aspartate-semialdehyde dehydrogenase (COG0136; EC 1.2.1.11): HLASF_RS08145 (WP_050048844.1, 343 aa)
- DapA, 4-hydroxy-tetrahydrodipicolinate synthase (COG0329; EC 4.3.3.7): HLASF_RS03505 (WP_050049317.1, 300 aa)
- DapB, 4-hydroxy-tetrahydrodipicolinate reductase (COG0289; EC 1.17.1.8): HLASF_RS03500 (WP_050048004.1, 255 aa)
- DapD, Tetrahydrodipicolinate N-succinyltransferase (COG2171; EC 2.3.1.117): HLASF_RS03495 (WP_050048003.1, 277 aa)
- DapF, Diaminopimelate epimerase (COG0253; EC 5.1.1.7): HLASF_RS03485 (WP_050048001.1, 278 aa)
- LysA, Diaminopimelate decarboxylase (COG0019; EC 4.1.1.20): HLASF_RS03490 (WP_200899168.1, 413 aa)
- LysX, LysW-2-aminoadipate ligase (COG0189; EC 6.3.2.43): HLASF_RS01690 (WP_050047681.1, 284 aa), HLASF_RS07610 (WP_050048743.1, 444 aa), HLASF_RS10395 (WP_050049397.1, 294 aa)
Not found in this genome: AbgB (COG1473), ARO8 (COG1167), Lys2b (COG3320), Saccharopine reductase (COG1748)
